Pathway: Aminoacyl-tRNA biosynthesis - Marinicella algicola
KEGG pathway mzw00970
Organism: Marinicella algicola (Prokaryotes > Bacteria > other Gammaproteobacteria > Marinicella)
Projected from a reference pathway through KEGG orthologs, so not all of it need apply to this organism.
Only part of this genome's gene assignments is listed here.
Class: Genetic Information Processing > Translation

Genes:
* PN837_014925: tRNA-Gln [K14223]
* PN837_005120: tRNA-Trp [K14235]
